Metabolic network rhea_STRR6 of Streptococcus pneumoniae (strain ATCC BAA-255 / R6): one group of reactions.

- ferredoxin--NADP(+) reductase: 2 oxidized [2Fe-2S]-[ferredoxin] + NADPH <=> 2 reduced [2Fe-2S]-[ferredoxin] + NADP(+) [generic compartment 1]. Genes: spr1421

Group: Oxidoreductases: acting on iron-sulfur proteins as donors (EC 1.18)
